Ribosome - Isosphaera pallida
KEGG pathway ipa03010
Organism: Isosphaera pallida (Prokaryotes > Bacteria > Planctomycetota > Isosphaera)
Genes are placed on KEGG's reference pathway by orthology. The organism may not use every step.
Class: Genetic Information Processing > Translation

Genes
- Isop_1182: SSU ribosomal protein S1P [K02945]
- Isop_1594: SSU ribosomal protein S2P [K02967]
- Isop_2085: SSU ribosomal protein S3P [K02982]
- Isop_2103: SSU ribosomal protein S4P [K02986]
- Isop_2097: SSU ribosomal protein S5P [K02988]
- Isop_2891: ribosomal protein S6 [K02990]
- Isop_1185: SSU ribosomal protein S7P [K02992]
- Isop_2093: SSU ribosomal protein S8P [K02994]
- Isop_3168: SSU ribosomal protein S9P [K02996]
- Isop_2078: SSU ribosomal protein S10P [K02946]
- Isop_2102: SSU ribosomal protein S11P [K02948]
- Isop_1186: SSU ribosomal protein S12P [K02950]
- Isop_2101: SSU ribosomal protein S13P [K02952]
- Isop_2092: SSU ribosomal protein S14P [K02954]
- Isop_3478: SSU ribosomal protein S15P [K02956]
- Isop_2998: ribosomal protein S16 [K02959]
- Isop_2088: SSU ribosomal protein S17P [K02961]
- Isop_1027: SSU ribosomal protein S18P [K02963]
- Isop_2083: SSU ribosomal protein S19P [K02965]
- Isop_2882: ribosomal protein S20 [K02968]
- Isop_0679: SSU ribosomal protein S21P [K02970]
- Isop_0108: LSU ribosomal protein L1P [K02863]
- Isop_2082: LSU ribosomal protein L2P [K02886]
- Isop_2079: LSU ribosomal protein L3P [K02906]
- Isop_2080: ribosomal protein L4/L1e [K02926]
- Isop_2091: LSU ribosomal protein L5P [K02931]
- Isop_2094: LSU ribosomal protein L6P [K02933]
- Isop_0106: LSU ribosomal protein L12P [K02935]
- Isop_2878: ribosomal protein L9 [K02939]
- Isop_0107: ribosomal protein L10 [K02864]
- Isop_0109: LSU ribosomal protein L11P [K02867]
- Isop_3167: LSU ribosomal protein L13P [K02871]
- Isop_2089: LSU ribosomal protein L14P [K02874]
- Isop_2098: LSU ribosomal protein L15P [K02876]
- Isop_2086: LSU ribosomal protein L16P [K02878]
- Isop_2105: ribosomal protein L17 [K02879]
- Isop_2095: LSU ribosomal protein L18P [K02881]
- Isop_2996: ribosomal protein L19 [K02884]
- Isop_0477: LSU ribosomal protein L20P [K02887]
- Isop_1593: LSU ribosomal protein L21P [K02888]
- Isop_2084: LSU ribosomal protein L22P [K02890]
- Isop_2081: LSU ribosomal protein L23P [K02892]
- Isop_2090: LSU ribosomal protein L24P [K02895]
- Isop_2893: ribosomal 5S rRNA E-loop binding protein Ctc/L25/TL5 [K02897]
- Isop_1691: LSU ribosomal protein L27P [K02899]
- Isop_3410: ribosomal protein L28 [K02902]
- Isop_2087: LSU ribosomal protein L29P [K02904]
- Isop_1857: LSU ribosomal protein L31P [K02909]
- Isop_0112: LSU ribosomal protein L33P [K02913]
- Isop_0476: ribosomal protein L35 [K02916]
- Isop_2100: LSU ribosomal protein L36P [K02919]
- Isop_R0051: 16S ribosomal RNA [K01977]
- Isop_R0061: 16S ribosomal RNA [K01977]
- Isop_R0040: 16S ribosomal RNA [K01977]
- Isop_R0041: 23S ribosomal RNA [K01980]
- Isop_R0052: 23S ribosomal RNA [K01980]
- Isop_R0060: 23S ribosomal RNA [K01980]
- Isop_R0042: 5S ribosomal RNA [K01985]
- Isop_R0059: 5S ribosomal RNA [K01985]
- Isop_R0053: 5S ribosomal RNA [K01985]
